Lysine metabolism in Lutimaribacter saemankumensis DSM 28010
Subsystem of EMBL GEMs Lutimaribacter saemankumensis DSM 28010, a genome-scale metabolic model of Lutimaribacter saemankumensis DSM 28010. It holds 16 reactions and 9 genes.
The model file names no subsystems; reactions are grouped by the subsystem or pathway that their identifiers have in BiGG, VMH, KEGG or MetaCyc, so a group may be only a fragment of its pathway.

- L-Lysine + O2 → CO2 + H+ + H2O + 5-Aminopentanamide in the cytosol. Lysine oxygenase (EC 1.13.12.2), no gene assigned.
- H2O + 5-Aminopentanamide → 5-Aminopentanoate + Ammonia in the cytosol. APENTAMAH (EC 3.5.1.30), encoded by WP_090025825.1.
- 2-Oxoglutarate + 5-Aminopentanoate ⇌ L-Glutamate + 5-Oxopentanoate in the cytosol. 5-aminopentanoate:2-oxoglutarate aminotransferase (EC 2.6.1.48), no gene assigned.
- L-Glutamate + 2 Oxoadipate ⇌ 2-Oxoglutarate + L 2 Aminoadipate in the cytosol. 2 aminoadipate transaminase (EC 2.6.1.39), no gene assigned.
- 2-Oxoglutarate + D-Lysine ⇌ D-Glutamate + 6-Amino-2-oxohexanoate in the cytosol. D Lysine2 oxoglutarate aminotransferase, no gene assigned.
- 6-Amino-2-oxohexanoate ⇌ H2O + Delta1-Piperideine-2-carboxylate in the cytosol. PPD2CSPp spontaneous cyclization reaction, no gene assigned.
- H+ + Nicotinamide adenine dinucleotide phosphate - reduced + Delta1-Piperideine-2-carboxylate → Nicotinamide adenine dinucleotide phosphate + L-Pipecolate in the cytosol. L PipecolateNADP 2 oxidoreductase (EC 1.5.1.21), encoded by WP_090027965.1.
- O2 + L-Pipecolate → H+ + Hydrogen peroxide + 2,3,4,5-Tetrahydropyridine-2-carboxylate in the cytosol. L Pipecolateoxygen 1 6 oxidoreductase (EC 1.5.3.7), encoded by WP_090026146.1.
- H+ + H2O + 2,3,4,5-Tetrahydropyridine-2-carboxylate ⇌ L 2 Aminoadipate 6 semialdehyde in the cytosol. AAPSAS (EC 1.2.1.31, 1.4.1.18), no gene assigned.
- H2O + Nicotinamide adenine dinucleotide + L 2 Aminoadipate 6 semialdehyde → 2 H+ + Nicotinamide adenine dinucleotide - reduced + L 2 Aminoadipate in the cytosol. L-aminoadipate-semialdehyde dehydrogenase (NADH) (EC 1.2.1.31), no gene assigned.
- H2O + Nicotinamide adenine dinucleotide + 5-Oxopentanoate → 2 H+ + Nicotinamide adenine dinucleotide - reduced + Glutarate in the cytosol. Glutarate-semialdehyde:NAD+ oxidoreductase (EC 1.2.1.20), encoded by WP_090026443.1 or WP_090027499.1.
- ATP + Coenzyme A + Glutarate → ADP + Phosphate + Glutaryl-CoA in the cytosol. Glutaryl-CoA synthetase (EC 6.2.1.6), encoded by WP_090027377.1.
- Flavin adenine dinucleotide oxidized + H+ + Glutaryl-CoA → Crotonoyl-CoA + CO2 + Flavin adenine dinucleotide reduced in the cytosol. Glutaryl-CoA dehydrogenase (citosol) (EC 1.3.99.7), encoded by WP_090027018.1.
- L-Lysine ⇌ D-Lysine in the cytosol. Lysine racemase (EC 5.1.1.9), no gene assigned.
- H+ + 2 Oxoadipate + Lipoamide → CO2 + S-Glutaryldihydrolipoamide in the cytosol. 2 Oxoadipatelipoamde 2 oxidoreductase decarboxylating and acceptor succinylating (EC 1.2.4.2), encoded by WP_090027382.1.
- Coenzyme A + S-Glutaryldihydrolipoamide → Dihydrolipoamide + Glutaryl-CoA in the cytosol. Glutaryl CoAdihydrolipoamide S succinyltransferase (EC 2.3.1.61), encoded by WP_090027379.1.